TRNA-queuosine biosynthesis in Ruminiclostridium hungatei

Class: tRNA modification. Proteins placed by automatic annotation (unreviewed entries).

Member: tRNA-guanosine(34) preQ1 transglycosylase (EC 2.4.2.29). Genes: tgt (CLHUN_28890, A0A1V4SIS2)
  7-aminomethyl-7-carbaguanine + guanosine(34) in tRNA = 7-aminomethyl-7-carbaguanosine(34) in tRNA + guanine [RHEA:24104]
Member: S-adenosylmethionine:tRNA ribosyltransferase-isomerase (EC 2.4.99.17). Genes: queA (CLHUN_28880, A0A1V4SGZ9)
  7-aminomethyl-7-carbaguanosine(34) in tRNA + S-adenosyl-L-methionine = epoxyqueuosine(34) in tRNA + adenine + L-methionine + 2 H(+) [RHEA:32155]
Member: epoxyqueuosine reductase (EC 1.17.99.6). Genes: queH (CLHUN_30270, A0A1V4SHZ0)
  epoxyqueuosine(34) in tRNA + AH2 = queuosine(34) in tRNA + A + H2O [RHEA:32159]
